Histidine metabolism in Mycobacterium xenopi DSM 43995
Subsystem of EMBL GEMs Mycobacterium xenopi DSM 43995, a genome-scale metabolic model of Mycobacterium xenopi DSM 43995. It holds 10 reactions and 12 genes.
The model file names no subsystems; reactions are grouped by the subsystem or pathway that their identifiers have in BiGG, VMH, KEGG or MetaCyc, so a group may be only a fragment of its pathway.

1. Phosphoribosylpyrophosphate synthetase (PRPPS), EC 2.7.6.1
   ATP + Alpha-D-Ribose 5-phosphate <-> AMP + H+ + 5-Phospho-alpha-D-ribose 1-diphosphate  (cytosol)
   Genes: WP_003922882.1

2. ATP phosphoribosyltransferase (ATPPRT), EC 2.4.2.17
   ATP + 5-Phospho-alpha-D-ribose 1-diphosphate -> Diphosphate + 1-(5-Phosphoribosyl)-ATP  (cytosol)
   Genes: WP_085196842.1

3. Phosphoribosyl-ATP pyrophosphatase (PRATPP), EC 3.6.1.31
   H2O + 1-(5-Phosphoribosyl)-ATP -> H+ + Diphosphate + 1-(5-Phosphoribosyl)-AMP  (cytosol)
   Genes: WP_039889450.1

4. Phosphoribosyl-AMP cyclohydrolase (PRAMPC), EC 3.5.4.19
   H2O + 1-(5-Phosphoribosyl)-AMP -> 1-(5-Phosphoribosyl)-5-[(5-phosphoribosylamino)methylideneamino]imidazole-4-carboxamide  (cytosol)
   Genes: WP_085198323.1

5. 1-(5-phosphoribosyl)-5-[(5-phosphoribosylamino)methylideneamino)imidazole-4-carboxamide isomerase (PRMICI), EC 5.3.1.16
   1-(5-Phosphoribosyl)-5-[(5-phosphoribosylamino)methylideneamino]imidazole-4-carboxamide <-> 5-[(5-phospho-1-deoxyribulos-1-ylamino)methylideneamino]-1-(5-phosphoribosyl)imidazole-4-carboxamide  (cytosol)
   Genes: WP_003920344.1

6. Imidazole-glycerol-3-phosphate synthase (IG3PS), EC 4.1.3.-
   L-Glutamine + 5-[(5-phospho-1-deoxyribulos-1-ylamino)methylideneamino]-1-(5-phosphoribosyl)imidazole-4-carboxamide -> 5-Amino-1-(5-Phospho-D-ribosyl)imidazole-4-carboxamide + D-erythro-1-(Imidazol-4-yl)glycerol 3-phosphate + L-Glutamate + H+  (cytosol)
   Genes: WP_085198326.1

7. Imidazoleglycerol-phosphate dehydratase (IGPDH), EC 4.2.1.19
   D-erythro-1-(Imidazol-4-yl)glycerol 3-phosphate -> H2O + 3-(Imidazol-4-yl)-2-oxopropyl phosphate  (cytosol)
   Genes: WP_085198334.1

8. Histidinol-phosphate transaminase (HSTPT), EC 2.6.1.9
   L-Glutamate + 3-(Imidazol-4-yl)-2-oxopropyl phosphate -> 2-Oxoglutarate + L-Histidinol phosphate  (cytosol)
   Genes: WP_085195636.1 or WP_085196086.1 or WP_085198337.1

9. Histidinol-phosphatase (HISTP), EC 3.1.3.15
   H2O + L-Histidinol phosphate -> L-Histidinol + Phosphate  (cytosol)
   Genes: WP_085193297.1

10. Histidinol dehydrogenase (HISTD), EC 1.1.1.23
   H2O + L-Histidinol + 2 NAD+ -> 3 H+ + L-Histidine + 2 NADH  (cytosol)
   Genes: WP_085198341.1